ZNF836
Organism: Homo sapiens

Predicted complexes listed under this subunit:
- PET100, ZNF836 [hu.MAP3]
- ZNF562, ZNF836, ZNF561 [hu.MAP2, hu.MAP3]